Organism: Photobacterium aquae. Proteins placed by automatic annotation (unreviewed entries).

Sub-pathway: XMP from xanthine
Step 1 of 1: xanthine phosphoribosyltransferase (EC 2.4.2.22); hypoxanthine phosphoribosyltransferase (EC 2.4.2.8). Genes: gpt (ABT56_10420, A0A0J1H265)
  XMP + diphosphate = xanthine + 5-phospho-alpha-D-ribose 1-diphosphate [RHEA:10800]
  IMP + diphosphate = hypoxanthine + 5-phospho-alpha-D-ribose 1-diphosphate [RHEA:17973]
  GMP + diphosphate = guanine + 5-phospho-alpha-D-ribose 1-diphosphate [RHEA:25424]

Pathway: XMP biosynthesis via salvage pathway (purine metabolism) in Photobacterium aquae.
